L-lysine biosynthesis via DAP pathway in Rhizophagus clarus

Class: Amino-acid biosynthesis. Proteins placed by automatic annotation (unreviewed entries).

Sub-pathway: (S)-tetrahydrodipicolinate from L-aspartate
Step 2 of 4: aspartate-semialdehyde dehydrogenase (EC 1.2.1.11). Genes: RclHR1_12510010 (A0A2Z6QMS5)
  L-aspartate 4-semialdehyde + phosphate + NADP(+) = 4-phospho-L-aspartate + NADPH + H(+) [RHEA:24284]
